Organism: Zymomonas mobilis subsp. mobilis ZM4 = ATCC 31821. Proteins placed by automatic annotation (unreviewed entries).

Sub-pathway: L-homocysteine from O-succinyl-L-homoserine
Step 1 of 1. Genes: metZ (ZMO0676, Q5NPR0)
  O-succinyl-L-homoserine + hydrogen sulfide = L-homocysteine + succinate [RHEA:27826]

Sub-pathway: L-homoserine from L-aspartate
Step 1 of 3: aspartate kinase (EC 2.7.2.4). Genes: ZMO1653 (Q5NLY3)
  L-aspartate + ATP = 4-phospho-L-aspartate + ADP [RHEA:23776]
Step 2 of 3: aspartate-semialdehyde dehydrogenase (EC 1.2.1.11). Genes: asd (ZMO1407, Q5NMM9)
  L-aspartate 4-semialdehyde + phosphate + NADP(+) = 4-phospho-L-aspartate + NADPH + H(+) [RHEA:24284]

Sub-pathway: L-methionine from L-homocysteine (MetE route)
Step 1 of 1: 5-methyltetrahydropteroyltriglutamate--homocysteine S-methyltransferase (EC 2.1.1.14). Genes: metE (ZMO1000, Q5NNT6)
  5-methyltetrahydropteroyltri-L-glutamate + L-homocysteine = tetrahydropteroyltri-L-glutamate + L-methionine [RHEA:21196]

Not placed at a step:
Other members. Genes: ZMO0483 (Q5NQ98)

Pathway: L-methionine biosynthesis via de novo pathway (amino-acid biosynthesis) in Zymomonas mobilis subsp. mobilis ZM4 = ATCC 31821.
